Organism: Micromonospora citrea. Proteins placed by automatic annotation (unreviewed entries).

Sub-pathway: (S)-dihydroorotate from bicarbonate
Step 1 of 3: carbamoyl-phosphate synthase (glutamine-hydrolyzing) (EC 6.3.5.5); glutaminase (EC 3.5.1.2). Genes: carA (GA0070606_1063, A0A1C6TYQ2)
  hydrogencarbonate + L-glutamine + 2 ATP + H2O = carbamoyl phosphate + L-glutamate + 2 ADP + phosphate + 2 H(+) [RHEA:18633]
  L-glutamine + H2O = L-glutamate + NH4(+) [RHEA:15889]
Step 1 of 3: carbamoyl-phosphate synthase (glutamine-hydrolyzing) (EC 6.3.5.5); carbamoyl-phosphate synthase (ammonia) (EC 6.3.4.16). Genes: carB (GA0070606_1062, A0A1C6TZ28)
  hydrogencarbonate + L-glutamine + 2 ATP + H2O = carbamoyl phosphate + L-glutamate + 2 ADP + phosphate + 2 H(+) [RHEA:18633]
  hydrogencarbonate + NH4(+) + 2 ATP = carbamoyl phosphate + 2 ADP + phosphate + 2 H(+) [RHEA:18029]
Step 2 of 3: aspartate carbamoyltransferase (EC 2.1.3.2). Genes: pyrB (GA0070606_1065, A0A1C6TZ45)
  carbamoyl phosphate + L-aspartate = N-carbamoyl-L-aspartate + phosphate + H(+) [RHEA:20013]
Step 3 of 3: dihydroorotase (EC 3.5.2.3). Genes: pyrC (GA0070606_1064, A0A1C6TYZ7)
  (S)-dihydroorotate + H2O = N-carbamoyl-L-aspartate + H(+) [RHEA:24296]

Sub-pathway: orotate from (S)-dihydroorotate (quinone route)
Step 1 of 1: dihydroorotate dehydrogenase (quinone) (EC 1.3.5.2). Genes: pyrD (GA0070606_1061, A0A1C6TYG4)
  (S)-dihydroorotate + a quinone = orotate + a quinol [RHEA:30187]

Sub-pathway: UMP from orotate
Step 1 of 2: orotate phosphoribosyltransferase (EC 2.4.2.10). Genes: pyrE (GA0070606_3089, A0A1C6UZY9)
  orotidine 5'-phosphate + diphosphate = orotate + 5-phospho-alpha-D-ribose 1-diphosphate [RHEA:10380]
Step 2 of 2: orotidine-5'-phosphate decarboxylase (EC 4.1.1.23). Genes: pyrF (GA0070606_1059, A0A1C6TZ06)
  orotidine 5'-phosphate + H(+) = UMP + CO2 [RHEA:11596]

Pathway: UMP biosynthesis via de novo pathway (pyrimidine metabolism) in Micromonospora citrea.
